Solute transport > carrier-mediated transport > BART superfamily > AEC family
Fragaria vesca, MapMan bin assignment (PLAZA 5.0)

Identifier: 24.2.5.2
Parent bin: Solute transport > carrier-mediated transport > BART superfamily
Child terms with annotated genes: Solute transport > carrier-mediated transport > BART superfamily > AEC family > auxin efflux transporter (PIN) (9); Solute transport > carrier-mediated transport > BART superfamily > AEC family > auxin transporter (PILS) (7)

Solute transport > carrier-mediated transport > BART superfamily > AEC family > auxin efflux transporter (PIN) (9):
FvH4_4g32450, FvH4_5g17310, FvH4_6g49240, FvH4_6g00660, FvH4_6g35590, FvH4_4g06850, FvH4_6g25530, FvH4_4g06870, FvH4_6g25540

Solute transport > carrier-mediated transport > BART superfamily > AEC family > auxin transporter (PILS) (7):
FvH4_1g29070 FvH4_6g09330 FvH4_1g10180 FvH4_5g26311 FvH4_4g32170 FvH4_5g26370 FvH4_5g26330
